Two-component system - Parabacteroides johnsonii
KEGG pathway pjo02020
Organism: Parabacteroides johnsonii (Prokaryotes > Bacteria > Bacteroidota > Parabacteroides)
The steps and any description are KEGG's general ones. This genome's genes are matched to them by orthology.
Class: Environmental Information Processing > Signal transduction

Interactions and regulation (reference wiring, genes placed by orthology)
- Key: -> activation, -| inhibition, => induced expression, =| repressed expression, --- binding, -+- dissociation, ..> indirect effect, -/- lost interaction, ... state change.
- Orthophosphate is linked to LK449_14855 [phoR] (relation type not given)
- Potassium cation -> LK449_03220 [kdpD]

Genes
- LK449_14855: HAMP domain-containing histidine kinase [K07636; EC 2.7.13.3]
- LK449_06090: alkaline phosphatase [K01077; EC 3.1.3.1]
- LK449_14600: phosphate ABC transporter substrate-binding protein [K02040]
- LK449_06010: TolC family protein [K07796]
- LK449_06005: efflux RND transporter periplasmic adaptor subunit [K07798]
- LK449_06015: efflux RND transporter permease subunit [K07787]
- LK449_03220: sensor protein KdpD [K07646; EC 2.7.13.3]
- kdpA (LK449_03200): potassium-transporting ATPase subunit KdpA [K01546]
- kdpB (LK449_03205): potassium-transporting ATPase subunit KdpB [K01547; EC 7.2.2.6]
- LK449_03210: K(+)-transporting ATPase subunit C [K01548]
- dnaA (LK449_01040): chromosomal replication initiator protein DnaA [K02313]
- LK449_00775: glutamine synthetase III [K01915; EC 6.3.1.2]
- LK449_08785: glutamine synthetase III [K01915; EC 6.3.1.2]
- LK449_11800: glutamine synthetase family protein [K01915; EC 6.3.1.2]
- LK449_08320: sigma-54 dependent transcriptional regulator [K07713]
- LK449_12470: sigma-54 dependent transcriptional regulator [K07713]
- LK449_13245: sigma-54 dependent transcriptional regulator [K07713]
- rpoN (LK449_16115): RNA polymerase factor sigma-54 [K03092]
- LK449_07130: hydrogenase small subunit [K06282; EC 1.12.99.6]
- LK449_07125: nickel-dependent hydrogenase large subunit [K06281; EC 1.12.99.6]
- cybH (LK449_07120): Ni/Fe-hydrogenase, b-type cytochrome subunit [K03620]
- glsA (LK449_16530): glutaminase A [K01425; EC 3.5.1.2]
- LK449_14800: cytochrome ubiquinol oxidase subunit I [K00425; EC 7.1.1.7]
- LK449_14795: cytochrome d ubiquinol oxidase subunit II [K00426; EC 7.1.1.7]
- LK449_00750: TolC family protein [K12340]
- LK449_03295: TolC family protein [K12340]
- LK449_03860: TolC family protein [K12340]
- LK449_05270: TolC family protein [K12340]
- LK449_08135: TolC family protein [K12340]
- LK449_09985: TolC family protein [K12340]
- LK449_10720: TolC family protein [K12340]
- LK449_15675: TolC family protein [K12340]
- LK449_16715: TolC family protein [K12340]
- LK449_17560: TolC family protein [K12340]
- LK449_18475: TolC family protein [K12340]
- LK449_18775: TolC family protein [K12340]
- LK449_03725: polysaccharide export protein [K01991]
- LK449_06625: polysaccharide biosynthesis/export family protein [K01991]
- LK449_12300: polysaccharide biosynthesis/export family protein [K01991]
- LK449_12865: low molecular weight phosphotyrosine protein phosphatase [K25307; EC 3.1.3.48]
- LK449_03730: tyrosine protein kinase [K16692; EC 2.7.10.3]
- LK449_06630: polysaccharide biosynthesis tyrosine autokinase [K16692; EC 2.7.10.3]
- LK449_12305: polysaccharide biosynthesis tyrosine autokinase [K16692; EC 2.7.10.3]
- wecB (LK449_10445): UDP-N-acetylglucosamine 2-epimerase (non-hydrolyzing) [K01791; EC 5.1.3.14]
- wecC (LK449_10390): UDP-N-acetyl-D-mannosamine dehydrogenase [K02472; EC 1.1.1.336]
- LK449_00230: RNA polymerase sigma-70 factor [K23514]
- LK449_02995: RNA polymerase sigma-70 factor [K23514]
- LK449_03080: RNA polymerase sigma-70 factor [K23514]
- LK449_04530: RNA polymerase sigma-70 factor [K23514]
- LK449_04830: RNA polymerase sigma-70 factor [K23514]
- LK449_04840: RNA polymerase sigma-70 factor [K23514]
- LK449_05045: RNA polymerase sigma-70 factor [K23514]
- LK449_05670: RNA polymerase sigma-70 factor [K23514]
- LK449_09485: RNA polymerase sigma-70 factor [K23514]
- LK449_12730: RNA polymerase sigma-70 factor [K23514]
- LK449_14355: RNA polymerase sigma-70 factor [K23514]
- LK449_15045: RNA polymerase sigma-70 factor [K23514]
- LK449_15275: RNA polymerase sigma-70 factor [K23514]
- LK449_15880: RNA polymerase sigma-70 factor [K23514]
- LK449_15915: RNA polymerase sigma-70 factor [K23514]
- LK449_15960: RNA polymerase sigma-70 factor [K23514]
- LK449_16785: RNA polymerase sigma-70 factor [K23514]
- LK449_16825: RNA polymerase sigma-70 factor [K23514]
- LK449_17120: RNA polymerase sigma-70 factor [K23514]
- LK449_17230: RNA polymerase sigma-70 factor [K23514]
- LK449_17985: RNA polymerase sigma-70 factor [K23514]
- LK449_18615: RNA polymerase sigma-70 factor [K23514]
- LK449_19030: RNA polymerase sigma-70 factor [K23514]
